# Long-term potentiation - Budorcas taxicolor (takin)
KEGG pathway btax04720
Organism: Budorcas taxicolor (takin) (Eukaryotes > Animals > Mammals > Artiodactyla)
The steps and any description are KEGG's general ones. This genome's genes are matched to them by orthology.
Class: Organismal Systems > Nervous system

Interactions and regulation (reference wiring, genes placed by orthology)
  Key: -> activation, -| inhibition, => induced expression, =| repressed expression, --- binding, -+- dissociation, ..> indirect effect, -/- lost interaction, ... state change.
  L-Glutamate -> GRIA1/GRIA2; GRIN1 group (GRIN1, GRIN2A, GRIN2B, GRIN2C, GRIN2D); GRM1/GRM5
  GRIA1/GRIA2 ..> GRIN1 group
  GRIN1 group is linked to CALML4 group (CALML4, CALM1, CALM2, CALML6, CALM3, 128058230 [CALM]) via Calcium cation
  CALML4 group is linked to CACNA1C and ITPR1/ITPR2/ITPR3 via Calcium cation
  CALML4 group -> PPP3CB group (PPP3CB, PPP3CA, PPP3CC, PPP3R2, PPP3R1); ADCY1/ADCY8; CAMK2B group (CAMK2B, CAMK2G, CAMK2D, CAMK2A); HRAS/KRAS/NRAS; CAMK4
  ADCY1/ADCY8 is linked to PRKACB/PRKACA and RAPGEF3 via 3',5'-Cyclic AMP
  RAPGEF3 -> RAP1A/RAP1B/128061218 [RAP1A]
  RAP1A/RAP1B/128061218 [RAP1A] -> BRAF/RAF1/ARAF
  BRAF/RAF1/ARAF -> MAP2K1/MAP2K2
  MAP2K1/MAP2K2 -> MAPK3/MAPK1
  MAPK3/MAPK1 -> RPS6KA2 group (RPS6KA2, RPS6KA1, RPS6KA6, RPS6KA3)
  RPS6KA2 group -> ATF4/128048350 [ATF4] (phosphorylation)
  PRKACB/PRKACA -> RAP1A/RAP1B/128061218 [RAP1A]; MAPK3/MAPK1
  PRKACB/PRKACA -> GRIA1/GRIA2; PPP1R1A (phosphorylation)
  PPP1R1A -| PPP1CB/PPP1CC/PPP1CA
  PPP1CB/PPP1CC/PPP1CA -| CAMK2B group
  CAMK2B group -> GRM1/GRM5
  CAMK2B group -> GRIA1/GRIA2 (phosphorylation)
  CAMK2B group ..> MAPK3/MAPK1
  GRM1/GRM5 -> GNAQ
  GNAQ -> PLCB2 group (PLCB2, PLCB1, PLCB4, PLCB3)
  PLCB2 group is linked to PRKCA/PRKCB/PRKCG via Diacylglycerol
  PLCB2 group is linked to ITPR1/ITPR2/ITPR3 via D-myo-Inositol 1,4,5-trisphosphate
  PRKCA/PRKCB/PRKCG ..> GRIN1 group
  PPP3CB group -| PPP1R1A
  HRAS/KRAS/NRAS -> BRAF/RAF1/ARAF
  CAMK4 -> CREBBP/EP300 (phosphorylation)
  CREBBP/EP300 --- ATF4/128048350 [ATF4]

Genes
  CALML4 (128053757): calmodulin-like protein 4 isoform X1 [K02183]
  CALM1 (128054267): calmodulin-1 [K02183]
  CALM2 (128056684): calmodulin-2 [K02183]
  128058230: calmodulin-like [K02183]
  CALML6 (128061269): LOW QUALITY PROTEIN: calmodulin-like protein 6 [K02183]
  CALM3 (128063810): calmodulin-3 [K02183]
  PRKCA (128065393): protein kinase C alpha type isoform X1 [K02677; EC 2.7.11.13]
  HRAS (128068689): GTPase HRas isoform X1 [K02833]
  PRKACB (128044465): cAMP-dependent protein kinase catalytic subunit beta [K04345; EC 2.7.11.11]
  PRKACA (128050339): cAMP-dependent protein kinase catalytic subunit alpha [K04345; EC 2.7.11.11]
  PPP3CB (128047312): serine/threonine-protein phosphatase 2B catalytic subunit beta isoform [K04348; EC 3.1.3.16]
  PPP3CA (128049447): protein phosphatase 3 catalytic subunit alpha isoform X1 [K04348; EC 3.1.3.16]
  PPP3CC (128052144): serine/threonine-protein phosphatase 2B catalytic subunit gamma isoform isoform X1 [K04348; EC 3.1.3.16]
  RAP1A (128044450): ras-related protein Rap-1A [K04353]
  128061218: Ras-related protein Rap-1A [K04353]
  BRAF (128046969): serine/threonine-protein kinase B-raf isoform X1 [K04365; EC 2.7.11.1]
  RAF1 (128043403): RAF proto-oncogene serine/threonine-protein kinase isoform X1 [K04366; EC 2.7.11.1]
  MAP2K1 (128054045): dual specificity mitogen-activated protein kinase kinase 1 [K04368; EC 2.7.12.2]
  MAP2K2 (128050664): dual specificity mitogen-activated protein kinase kinase 2 [K04369; EC 2.7.12.2]
  MAPK3 (128043958): mitogen-activated protein kinase 3 [K04371; EC 2.7.11.24]
  MAPK1 (128062160): mitogen-activated protein kinase 1 [K04371; EC 2.7.11.24]
  RPS6KA2 (128053046): ribosomal protein S6 kinase alpha-2 isoform X1 [K04373; EC 2.7.11.1]
  RPS6KA1 (128063260): ribosomal protein S6 kinase alpha-1 [K04373; EC 2.7.11.1]
  RPS6KA6 (128069871): ribosomal protein S6 kinase alpha-6 [K04373; EC 2.7.11.1]
  RPS6KA3 (128070615): ribosomal protein S6 kinase alpha-3 isoform X1 [K04373; EC 2.7.11.1]
  ATF4 (128047885): cyclic AMP-dependent transcription factor ATF-4 [K04374]
  128048350: cyclic AMP-dependent transcription factor ATF-4 [K04374]
  CREBBP (128043638): CREB-binding protein isoform X1 [K04498; EC 2.3.1.48]
  EP300 (128047516): histone acetyltransferase p300 [K04498; EC 2.3.1.48]
  CAMK2B (128047085): calcium/calmodulin-dependent protein kinase type II subunit beta isoform X1 [K04515; EC 2.7.11.17]
  CAMK2G (128047602): calcium/calmodulin-dependent protein kinase type II subunit gamma isoform X1 [K04515; EC 2.7.11.17]
  CAMK2D (128049625): calcium/calmodulin-dependent protein kinase type II subunit delta isoform X1 [K04515; EC 2.7.11.17]
  CAMK2A (128050399): calcium/calmodulin-dependent protein kinase type II subunit alpha [K04515; EC 2.7.11.17]
  GRM1 (128053357): metabotropic glutamate receptor 1 [K04603]
  GRM5 (128068942): metabotropic glutamate receptor 5 [K04604]
  GNAQ (128052307): guanine nucleotide-binding protein G(q) subunit alpha [K04634]
  CACNA1C (128048945): voltage-dependent L-type calcium channel subunit alpha-1C [K04850]
  ITPR1 (128046429): inositol 1,4,5-trisphosphate receptor type 1 [K04958]
  ITPR2 (128048527): inositol 1,4,5-trisphosphate receptor type 2 [K04959]
  ITPR3 (128056281): inositol 1,4,5-trisphosphate receptor type 3 [K04960]
  GRIA1 (128050386): glutamate receptor 1 [K05197]
  GRIA2 (128062005): glutamate receptor 2 [K05198]
  GRIN1 (128055110): glutamate receptor ionotropic, NMDA 1 [K05208]
  GRIN2A (128071087): glutamate receptor ionotropic, NMDA 2A [K05209]
  GRIN2B (128047858): glutamate receptor ionotropic, NMDA 2B [K05210]
  GRIN2C (128065196): glutamate receptor ionotropic, NMDA 2C [K05211]
  GRIN2D (128063420): glutamate receptor ionotropic, NMDA 2D [K05212]
  PLCB2 (128054050): 1-phosphatidylinositol 4,5-bisphosphate phosphodiesterase beta-2 [K05858; EC 3.1.4.11]
  PLCB1 (128058011): 1-phosphatidylinositol 4,5-bisphosphate phosphodiesterase beta-1 [K05858; EC 3.1.4.11]
  PLCB4 (128058303): 1-phosphatidylinositol 4,5-bisphosphate phosphodiesterase beta-4 [K05858; EC 3.1.4.11]
  PLCB3 (128068545): 1-phosphatidylinositol 4,5-bisphosphate phosphodiesterase beta-3 [K05858; EC 3.1.4.11]
  CAMK4 (128051498): calcium/calmodulin-dependent protein kinase type IV [K05869; EC 2.7.11.17]
  PPP3R2 (128052606): calcineurin subunit B type 2 [K06268]
  PPP3R1 (128055318): calcineurin subunit B type 1 [K06268]
  PPP1CB (128055125): serine/threonine-protein phosphatase PP1-beta catalytic subunit [K06269; EC 3.1.3.16]
  PPP1CC (128062181): serine/threonine-protein phosphatase PP1-gamma catalytic subunit [K06269; EC 3.1.3.16]
  PPP1CA (128068503): serine/threonine-protein phosphatase PP1-alpha catalytic subunit [K06269; EC 3.1.3.16]
  KRAS (128047937): GTPase KRas [K07827]
  NRAS (128044537): GTPase NRas [K07828]
  RAP1B (128047462): ras-related protein Rap-1b [K07836]
  RAPGEF3 (128049033): rap guanine nucleotide exchange factor 3 [K08014]
  ADCY1 (128046764): adenylate cyclase type 1 [K08041; EC 4.6.1.1]
  ADCY8 (128059256): adenylate cyclase type 8 [K08048; EC 4.6.1.1]
  PPP1R1A (128047959): protein phosphatase 1 regulatory subunit 1A isoform X1 [K08050]
  ARAF (128070468): serine/threonine-protein kinase A-Raf isoform X1 [K08845; EC 2.7.11.1]
  PRKCB (128066420): protein kinase C beta type [K19662; EC 2.7.11.13]
  PRKCG (128063096): protein kinase C gamma type [K19663; EC 2.7.11.13]
